# Cytoskeleton organisation > microfilament network > actin polymerisation > Arp2/3 actin polymerization initiation complex > component ArpC2

Organism: Physcomitrium patens
Source: MapMan bin assignment (MapMan store resource 542)

Genes assigned to this bin (2):
- pp3c14_19930v3.1
- pp3c1_32330v3.1

Identifier: 20.2.2.1.4
Parent bin: Cytoskeleton organisation > microfilament network > actin polymerisation > Arp2/3 actin polymerization initiation complex
